Gut microbiome atlas model msp_1469: Starch and sucrose metabolism
Organism: unclassified Oscillibacter (metagenomic species pangenome msp_1469)
4 reactions.
The model file names no subsystems; reactions are grouped by the subsystem or pathway that their identifiers have in BiGG, VMH, KEGG or MetaCyc, so a group may be only a fragment of its pathway.

1. 1,4-alpha-D-Glucan:orthophosphate alpha-D-glucosyltransferase, EC 2.4.1.1
   Phosphate + H+ + Starch <=> Glucose-1-phosphate + Amylose  (cytosol)

2. Amylomaltase (maltotriose), EC 2.4.1.25
   Maltose + Amylotriose <=> D-Glucose + Maltotetraose  (cytosol)

3. Amylomaltase (maltotetraose), EC 2.4.1.25
   Maltose + Maltotetraose <=> D-Glucose + Maltopentaose  (cytosol)

4. Amylomaltase (maltopentaose), EC 2.4.1.25
   Maltose + Maltopentaose <=> D-Glucose + Maltohexaose  (cytosol)